CNTN1: predicted functional interactions
Reactome functional interaction network. Organism: Homo sapiens.

CNTN1 has a predicted functional interaction (classifier score) with CNTNAP2 (0.91), GPM6A (0.93), MCAM (0.90), PTPRZ1 (0.90).